Organism: Hymenobacter aquaticus. Proteins placed by automatic annotation (unreviewed entries).

Sub-pathway: L-serine from 3-phospho-D-glycerate
Step 1 of 3: phosphoglycerate dehydrogenase (EC 1.1.1.95); 2-oxoglutarate reductase (EC 1.1.1.399). Genes: serA (E5K00_19410, A0A4Z0PX96)
  (2R)-3-phosphoglycerate + NAD(+) = 3-phosphooxypyruvate + NADH + H(+) [RHEA:12641]
  (R)-2-hydroxyglutarate + NAD(+) = 2-oxoglutarate + NADH + H(+) [RHEA:49612]
Step 2 of 3: phosphoserine transaminase (EC 2.6.1.52). Genes: E5K00_05330 (A0A4Z0Q3I6)
  O-phospho-L-serine + 2-oxoglutarate = 3-phosphooxypyruvate + L-glutamate [RHEA:14329]
  4-(phosphooxy)-L-threonine + 2-oxoglutarate = (R)-3-hydroxy-2-oxo-4-phosphooxybutanoate + L-glutamate [RHEA:16573]

Pathway: L-serine biosynthesis (amino-acid biosynthesis) in Hymenobacter aquaticus.
